CTP biosynthesis via de novo pathway in Actinopolyspora saharensis

Class: Pyrimidine metabolism. Proteins placed by automatic annotation (unreviewed entries).

Sub-pathway: UDP from UMP (UMPK route)
Step 1 of 1: UMP kinase (EC 2.7.4.22). Genes: pyrH (SAMN04489718_1845, A0A1H1D0S7)
  UMP + ATP = UDP + ADP [RHEA:24400]

Sub-pathway: CTP from UDP
Step 2 of 2: CTP synthase (glutamine hydrolyzing) (EC 6.3.4.2). Genes: pyrG (SAMN04489718_1358, A0A1H1A2E2)
  UTP + L-glutamine + ATP + H2O = CTP + L-glutamate + ADP + phosphate + 2 H(+) [RHEA:26426]
  L-glutamine + H2O = L-glutamate + NH4(+) [RHEA:15889]
  UTP + NH4(+) + ATP = CTP + ADP + phosphate + 2 H(+) [RHEA:16597]
